Reactions with no subsystem in unclassified Christensenellaceae-Catabacteriaceae (metagenomic species pangenome msp_0314) (part 3 of 3)
Subsystem of Gut microbiome atlas model msp_0314, a genome-scale metabolic model of unclassified Christensenellaceae-Catabacteriaceae (metagenomic species pangenome msp_0314). It holds 432 reactions.

- Ribonucleoside triphosphate + trdrd -> H2O + 2'-Deoxyribonucleoside triphosphate + trdox in the cytosol. 2'-Deoxyribonucleoside triphosphate:oxydized-thioredoxin (EC 1.17.4.2), no gene assigned.
- H2O + trdox + Peptide-L-methionine <-> trdrd + Peptide-L-methionine (R)-S-oxide in the cytosol. peptide-methionine:thioredoxin-disulfide S-oxidoreductase (EC 1.8.4.12), no gene assigned.
- H2O + Cyanoglycoside -> D-Glucose + Cyanohydrin in the cytosol. Cyanoglycoside glucohydrolase (EC 3.2.1.21), no gene assigned.
- cis-3-Chloro-2-propene-1-ol -> 2 H+ + cis-3-Chloroallyl aldehyde in the cytosol. rxn06889 (EC 1.1.1.1), no gene assigned.
- 2 H+ + O2- + Reduced rubredoxin <-> H2O2 + Oxidized rubredoxin in the cytosol. rubredoxin:superoxide oxidoreductase (EC 1.15.1.2), no gene assigned.
- H2O + Amide -> NH3 + Carboxylic acid in the cytosol. rxn07056 (EC 3.5.1.1, 3.5.1.2, 3.5.1.3, 3.5.1.4, 3.5.1.5, 3.5.1.6, 3.5.1.12, 3.5.1.19, 3.5.1.20, 3.5.1.29, 3.5.1.30, 3.5.1.35, 3.5.1.38, 3.5.1.42, 3.5.1.43, 3.5.1.44), no gene assigned.
- NADH + H+ + Chinone -> NAD + Quinol in the cytosol. NADH:quinone oxidoreductase (EC 1.6.5.2), no gene assigned.
- AMP + Riboflavin cyclic-4',5'-phosphate -> FAD in the cytosol. FAD AMP-lyase (cyclic-FMN-forming) (EC 4.6.1.15), no gene assigned.
- NADPH + H+ + 3-oxo-cis-dodec-5-enoyl-[acyl-carrier protein] -> NADP + (R)-3-hydroxy-cis-dodec-5-enoyl-[acyl-carrier protein] in the cytosol. 3-oxoacyl-[acyl-carrier-protein] reductase (n-C12:1) (EC 1.1.1.100), no gene assigned.
- NADPH + H+ + 3-oxo-cis-myristol-7-eoyl-[acyl-carrier protein] -> NADP + (R)-3-hydroxy-cis-myristol-7-eoyl-[acyl-carrier protein] in the cytosol. 3-oxoacyl-[acyl-carrier-protein] reductase (n-C14:1) (EC 1.1.1.100), no gene assigned.
- NADPH + H+ + 3-oxo-cis-palm-9-eoyl-[acyl-carrier protein] -> NADP + (R)-3-hydroxy-cis-palm-9-eoyl-[acyl-carrier protein] in the cytosol. 3-oxoacyl-[acyl-carrier-protein] reductase (n-C16:1) (EC 1.1.1.100), no gene assigned.
- NADPH + H+ + 3-Oxooctadecanoyl-[acyl-carrier protein] -> NADP + R-3-Hydroxyoctadecanoyl-acyl-carrierprotein- in the cytosol. 3-oxoacyl-[acyl-carrier-protein] reductase (n-C18:0) (EC 1.1.1.100), no gene assigned.
- NADPH + H+ + 3-oxo-cis-vacc-11-enoyl-[acyl-carrier protein] -> NADP + (R)-3-hydroxy-cis-vacc-11-enoyl-[acyl-carrier protein] in the cytosol. 3-oxoacyl-[acyl-carrier-protein] reductase (n-C18:1) (EC 1.1.1.100), no gene assigned.
- NADPH + H+ + Acetoacetyl-ACP -> NADP + (R)-3-Hydroxyacyl-[acyl-carrier protein] in the cytosol. 3-oxoacyl-[acyl-carrier-protein] reductase (n-C4:0) (EC 1.1.1.100), no gene assigned.
- ATP + 1,2-Diacyl-sn-glycerol didodecanoyl -> ADP + 1,2-didodecanoyl-sn-glycerol 3-phosphate in the cytosol. diacylglycerol kinase (n-C12:0) (EC 2.7.1.107), no gene assigned.
- ATP + 1,2-Diacyl-sn-glycerol ditetradecanoyl -> ADP + 1,2-ditetradecanoyl-sn-glycerol 3-phosphate in the cytosol. diacylglycerol kinase (n-C14:0) (EC 2.7.1.107), no gene assigned.
- ATP + 1,2-Diacyl-sn-glycerol ditetradec-7-enoyl -> ADP + 1,2-ditetradec-7-enoyl-sn-glycerol 3-phosphate in the cytosol. diacylglycerol kinase (n-C14:1) (EC 2.7.1.107), no gene assigned.
- ATP + 1,2-Diacyl-sn-glycerol dihexadecanoyl -> ADP + 1,2-dihexadecanoyl-sn-glycerol 3-phosphate in the cytosol. diacylglycerol kinase (n-C16:0) (EC 2.7.1.107), no gene assigned.
- ATP + 1,2-Diacyl-sn-glycerol dihexadec-9-enoyl -> ADP + 1,2-dihexadec-9-enoyl-sn-glycerol 3-phosphate in the cytosol. diacylglycerol kinase (n-C16:1) (EC 2.7.1.107), no gene assigned.
- ATP + 1,2-Diacyl-sn-glycerol dioctadecanoyl -> ADP + 1,2-dioctadecanoyl-sn-glycerol 3-phosphate in the cytosol. diacylglycerol kinase (n-C18:0) (EC 2.7.1.107), no gene assigned.
- ATP + 1,2-Diacyl-sn-glycerol dioctadec-11-enoyl -> ADP + 1,2-dioctadec-11-enoyl-sn-glycerol 3-phosphate in the cytosol. diacylglycerol kinase (n-C18:1) (EC 2.7.1.107), no gene assigned.
- ATP + CoA + H+ + Decanoate -> PPi + AMP + Decanoyl-CoA in the cytosol. fatty-acid-CoA ligase (decanoate transport via vectoral Co-A coupling) (EC 6.2.1.3), no gene assigned.
- ATP + CoA + H+ + Hexanoate -> PPi + AMP + Hexanoyl-CoA in the cytosol. fatty-acid-CoA ligase (hexanoate transport via vectoral Co-A coupling) (EC 6.2.1.3), no gene assigned.
- ATP + CoA + H+ + octanoate -> PPi + AMP + Octanoyl-CoA in the cytosol. fatty-acid-CoA ligase (octanoate transport via vectoral Co-A coupling) (EC 6.2.1.3), no gene assigned.
- H2O + Glycerophosphoserine -> L-Serine + Glycerol-3-phosphate in the cytosol. Glycerophosphodiester phosphodiesterase (Glycerophosphoserine) (EC 3.1.4.46), no gene assigned.
- H2O + 1-Acyl-sn-glycero-3-phosphoethanolamine dodecanoyl -> H+ + Glycerophosphoethanolamine + ddca in the cytosol. Lysophospholipase L1 (2-acylglycerophosphoethanolamine, n-C12:0) (periplasm) (EC 3.1.1.5), no gene assigned.
- H2O + 1-Acyl-sn-glycero-3-phosphoethanolamine tetradecanoyl -> H+ + Glycerophosphoethanolamine + Myristic acid in the cytosol. Lysophospholipase L1 (2-acylglycerophosphoethanolamine, n-C14:0) (periplasm) (EC 3.1.1.5), no gene assigned.
- H2O + 1-Acyl-sn-glycero-3-phosphoethanolamine tetradec-7-enoyl -> H+ + Glycerophosphoethanolamine + tetradecenoate in the cytosol. Lysophospholipase L1 (2-acylglycerophosphoethanolamine, n-C14:1) (periplasm) (EC 3.1.1.5), no gene assigned.
- H2O + 1-Acyl-sn-glycero-3-phosphoethanolamine hexadecanoyl -> H+ + Palmitate + Glycerophosphoethanolamine in the cytosol. Lysophospholipase L1 (2-acylglycerophosphoethanolamine, n-C16:0) (periplasm) (EC 3.1.1.5), no gene assigned.
- H2O + 1-Acyl-sn-glycero-3-phosphoethanolamine hexadec-9-enoyl -> H+ + Glycerophosphoethanolamine + hexadecenoate in the cytosol. Lysophospholipase L1 (2-acylglycerophosphoethanolamine, n-C16:1) (periplasm) (EC 3.1.1.5), no gene assigned.
- H2O + H+ + L-2-Lysophosphatidylethanolamine -> Glycerophosphoethanolamine + ocdca in the cytosol. Lysophospholipase L1 (2-acylglycerophosphoethanolamine, n-C18:0) (periplasm) (EC 3.1.1.5), no gene assigned.
- H2O + L-2-Lysophosphatidylethanolamine -> H+ + Glycerophosphoethanolamine + octadecenoate in the cytosol. Lysophospholipase L1 (2-acylglycerophosphoethanolamine, n-C18:1) (periplasm) (EC 3.1.1.5), no gene assigned.
- H2O + 1-Acyl-sn-glycero-3-phosphoglycerol dodecanoyl -> H+ + ddca + Glycerophosphoglycerol in the cytosol. Lysophospholipase L1 (2-acylglycerophosphoglycerol, n-C12:0) (periplasm) (EC 3.1.1.5), no gene assigned.
- H2O + Glycerophosphoglycerol -> Glycerol-3-phosphate + Glycerol in the cytosol. Glycerophosphodiester phosphodiesterase (Glycerophosphoglycerol) (EC 3.1.4.46), no gene assigned.
- H2O + 1-Acyl-sn-glycero-3-phosphoglycerol tetradecanoyl -> H+ + Glycerophosphoglycerol + Myristic acid in the cytosol. Lysophospholipase L1 (2-acylglycerophosphoglycerol, n-C14:0) (periplasm) (EC 3.1.1.5), no gene assigned.
- H2O + 1-Acyl-sn-glycero-3-phosphoglycerol tetradec-7-enoyl -> H+ + Glycerophosphoglycerol + tetradecenoate in the cytosol. Lysophospholipase L1 (2-acylglycerophosphoglycerol, n-C14:1) (periplasm) (EC 3.1.1.5), no gene assigned.
- H2O + 1-Acyl-sn-glycero-3-phosphoglycerol hexadecanoyl -> H+ + Palmitate + Glycerophosphoglycerol in the cytosol. Lysophospholipase L1 (2-acylglycerophosphoglycerol, n-C16:0) (periplasm) (EC 3.1.1.5), no gene assigned.
- H2O + 1-Acyl-sn-glycero-3-phosphoglycerol hexadec-9-enoyl -> H+ + Glycerophosphoglycerol + hexadecenoate in the cytosol. Lysophospholipase L1 (2-acylglycerophosphoglycerol, n-C16:1) (periplasm) (EC 3.1.1.5), no gene assigned.
- H2O + 1-Acyl-sn-glycero-3-phosphoglycerol octadecanoyl -> H+ + ocdca + Glycerophosphoglycerol in the cytosol. Lysophospholipase L1 (2-acylglycerophosphoglycerol, n-C18:0) (periplasm) (EC 3.1.1.5), no gene assigned.
- H2O + 1-Acyl-sn-glycero-3-phosphoglycerol octadec-11-enoyl -> H+ + Glycerophosphoglycerol + octadecenoate in the cytosol. Lysophospholipase L1 (2-acylglycerophosphoglycerol, n-C18:1) (periplasm) (EC 3.1.1.5), no gene assigned.
- H2O + 2-dodecanoyl-sn-glycerol 3-phosphate -> H+ + Glycerol-3-phosphate + ddca in the cytosol. Lysophospholipase L2 (2-acylglycerophosphotidate, n-C12:0) (EC 3.1.1.5), no gene assigned.
- H2O + 2-tetradecanoyl-sn-glycerol 3-phosphate -> H+ + Glycerol-3-phosphate + Myristic acid in the cytosol. Lysophospholipase L2 (2-acylglycerophosphotidate, n-C14:0) (EC 3.1.1.5), no gene assigned.
- H2O + 2-tetradec-7-enoyl-sn-glycerol 3-phosphate -> H+ + Glycerol-3-phosphate + tetradecenoate in the cytosol. Lysophospholipase L2 (2-acylglycerophosphotidate, n-C14:1) (EC 3.1.1.5), no gene assigned.
- H2O + 2-hexadecanoyl-sn-glycerol 3-phosphate -> H+ + Glycerol-3-phosphate + Palmitate in the cytosol. Lysophospholipase L2 (2-acylglycerophosphotidate, n-C16:0) (EC 3.1.1.5), no gene assigned.
- H2O + 2-hexadec-9-enoyl-sn-glycerol 3-phosphate -> H+ + Glycerol-3-phosphate + hexadecenoate in the cytosol. Lysophospholipase L2 (2-acylglycerophosphotidate, n-C16:1) (EC 3.1.1.5), no gene assigned.
- H2O + 2-octadecanoyl-sn-glycerol 3-phosphate -> H+ + Glycerol-3-phosphate + ocdca in the cytosol. Lysophospholipase L2 (2-acylglycerophosphotidate, n-C18:0) (EC 3.1.1.5), no gene assigned.
- H2O + 2-octadec-11-enoyl-sn-glycerol 3-phosphate -> H+ + Glycerol-3-phosphate + octadecenoate in the cytosol. Lysophospholipase L2 (2-acylglycerophosphotidate, n-C18:1) (EC 3.1.1.5), no gene assigned.
- H2O + 2-Acyl-sn-glycero-3-phosphoethanolamine dodecanoyl -> H+ + Glycerophosphoethanolamine + ddca in the cytosol. Lysophospholipase L2 (2-acylglycerophosphoethanolamine, n-C12:0) (EC 3.1.1.5), no gene assigned.
- H2O + 2-Acyl-sn-glycero-3-phosphoethanolamine tetradecanoyl -> H+ + Glycerophosphoethanolamine + Myristic acid in the cytosol. Lysophospholipase L2 (2-acylglycerophosphoethanolamine, n-C14:0) (EC 3.1.1.5), no gene assigned.
- H2O + 2-Acyl-sn-glycero-3-phosphoethanolamine tetradec-7-enoyl -> H+ + Glycerophosphoethanolamine + tetradecenoate in the cytosol. Lysophospholipase L2 (2-acylglycerophosphoethanolamine, n-C14:1) (EC 3.1.1.5), no gene assigned.
- H2O + 2-Acyl-sn-glycero-3-phosphoethanolamine (n-C16:0) -> H+ + Palmitate + Glycerophosphoethanolamine in the cytosol. Lysophospholipase L2 (2-acylglycerophosphoethanolamine, n-C16:0) (EC 3.1.1.5), no gene assigned.
- H2O + 2-Acyl-sn-glycero-3-phosphoethanolamine hexadec-9-enoyl -> H+ + Glycerophosphoethanolamine + hexadecenoate in the cytosol. Lysophospholipase L2 (2-acylglycerophosphoethanolamine, n-C16:1) (EC 3.1.1.5), no gene assigned.
- H2O + 2-Acyl-sn-glycero-3-phosphoethanolamine (n-C18:0) -> H+ + Glycerophosphoethanolamine + ocdca in the cytosol. Lysophospholipase L2 (2-acylglycerophosphoethanolamine, n-C18:0) (EC 3.1.1.5), no gene assigned.
- H2O + 2-Acyl-sn-glycero-3-phosphoethanolamine octadec-11-enoyl -> H+ + Glycerophosphoethanolamine + octadecenoate in the cytosol. Lysophospholipase L2 (2-acylglycerophosphoethanolamine, n-C18:1) (EC 3.1.1.5), no gene assigned.
- H2O + 2-Acyl-sn-glycero-3-phosphoglycerol dodecanoyl -> H+ + ddca + Glycerophosphoglycerol in the cytosol. Lysophospholipase L2 (2-acylglycerophosphoglycerol, n-C12:0) (EC 3.1.1.5), no gene assigned.
- H2O + 2-Acyl-sn-glycero-3-phosphoglycerol tetradecanoyl -> H+ + Glycerophosphoglycerol + Myristic acid in the cytosol. Lysophospholipase L2 (2-acylglycerophosphoglycerol, n-C14:0) (EC 3.1.1.5), no gene assigned.
- H2O + 2-Acyl-sn-glycero-3-phosphoglycerol tetradec-7-enoyl -> H+ + Glycerophosphoglycerol + tetradecenoate in the cytosol. Lysophospholipase L2 (2-acylglycerophosphoglycerol, n-C14:1) (EC 3.1.1.5), no gene assigned.
- H2O + 2-Acyl-sn-glycero-3-phosphoglycerol hexadecanoyl -> H+ + Palmitate + Glycerophosphoglycerol in the cytosol. Lysophospholipase L2 (2-acylglycerophosphoglycerol, n-C16:0) (EC 3.1.1.5), no gene assigned.
- H2O + 2-Acyl-sn-glycero-3-phosphoglycerol hexadec-9-enoyl -> H+ + Glycerophosphoglycerol + hexadecenoate in the cytosol. Lysophospholipase L2 (2-acylglycerophosphoglycerol, n-C16:1) (EC 3.1.1.5), no gene assigned.
- H2O + 2-Acyl-sn-glycero-3-phosphoglycerol octadecanoyl -> H+ + ocdca + Glycerophosphoglycerol in the cytosol. Lysophospholipase L2 (2-acylglycerophosphoglycerol, n-C18:0) (EC 3.1.1.5), no gene assigned.
- H2O + 2-Acyl-sn-glycero-3-phosphoglycerol octadec-11-enoyl -> H+ + Glycerophosphoglycerol + octadecenoate in the cytosol. Lysophospholipase L2 (2-acylglycerophosphoglycerol, n-C18:1) (EC 3.1.1.5), no gene assigned.
- ATP + L-Lysine + H+ + tRNA(Lys) -> PPi + AMP + L-Lysine-tRNA (Lys) in the cytosol. Lysyl-tRNA synthetase (EC 6.1.1.6), no gene assigned.
- H2O + two disacharide linked murein units, pentapeptide crosslinked tetrapeptide (A2pm->D-ala) (middle of chain) <-> Ala-Ala + two disacharide linked murein units, tripeptide crosslinked tetrapeptide (A2pm->D-ala) (middle of chain) in the cytosol. murein L,D-carboxypeptidase (murein5px4p) (periplasm) (EC 3.4.17.13), no gene assigned.
- H2O + two linked disacharide pentapeptide murein units (uncrosslinked, middle of chain) <-> Ala-Ala + two linked disacharide pentapeptide and tripeptide murein units (uncrosslinked, middle of chain) in the cytosol. murein L,D-carboxypeptidase (murein5p5p) (periplasm) (EC 3.4.17.13), no gene assigned.
- H2O + dIMP -> Phosphate + H+ + Deoxyinosine in the cytosol. 5'-nucleotidase (dIMP) (EC 3.1.3.5), no gene assigned.
- H2O + GTP -> H+ + Guanosine + Triphosphate in the cytosol. Nucleoside triphosphate tripolyhydrolase (EC 3.1.5.1), no gene assigned.
- ATP + Phosphate + H+ <-> ADP + PPi in the cytosol. polyphosphate kinase (EC 2.7.4.1), no gene assigned.
- 1.5 O2 + ProtoporphyrinogenIX -> 3 H2O + Protoporphyrin in the cytosol. protoporphyrinogen oxidase (aerobic) (EC 1.3.3.4), no gene assigned.
- Fe2+ + Protoporphyrin <-> Heme + 2 H+ in the cytosol. ferrochelatase, no gene assigned.
- 3 Fumarate + ProtoporphyrinogenIX -> 3 Succinate + Protoporphyrin in the cytosol. protoporphyrinogen oxidase (anaerobic) (EC 1.3.3.4), no gene assigned.
- H2O + UDP-N-acetylglucosamine -> UMP + N-Acetyl-D-glucosamine1-phosphate in the cytosol. UDP-N-acetyl-D-glucosamine pyrophosphohydrolase (periplasm) (EC 3.6.1.45), no gene assigned.
- H2O + N-Acetyl-D-glucosamine1-phosphate -> Phosphate + H+ + N-Acetyl-D-glucosamine in the cytosol. N-acetyl-D-glucosamine 1-phosphatase (periplasm) (EC 3.1.3.10), no gene assigned.
- H2O + UDP-galactose -> UMP + D-Galactose 1-phosphate in the cytosol. UDPgalactose pyrophosphohydrolase (EC 3.6.1.45), no gene assigned.
- H2O + UDPglucuronate -> UMP + D-Glucuronate 1-phosphate in the cytosol. UDP-D-glucuronate pyrophosphohydrolase (periplasm) (EC 3.6.1.45), no gene assigned.
- NADH + H+ + L-Sorbose -> NAD + D-Gulitol in the cytosol. L-sorbitol dehydrogenase (L-sorbose-producing) (EC 1.1.1.14), no gene assigned.
- Amylose <-> Glycogen in the cytosol. 1,4-alpha-glucan branching enzyme (EC 2.4.1.18), no gene assigned.
- Phosphate + H+ + Glycogen <-> Glucose-1-phosphate + glycogen(n-1) in the cytosol. cpd00155 phosphorylase (EC 2.4.1.1), no gene assigned.
- Phosphate + H+ + branching glycogen <-> Glucose-1-phosphate + glycogen(n-1)branch in the cytosol. glycogen phosphorylase (EC 2.4.1.1), no gene assigned.
- ADPglucose + glycogen(n-1) <-> ADP + Glycogen in the cytosol. glycogen synthase (ADPGlc) (EC 2.4.1.21), no gene assigned.
- Glycogen <-> branching glycogen in the cytosol. 1,4-alpha-glucan branching enzyme (glycogen -> bglycogen) (EC 2.4.1.18), no gene assigned.
- ATP + CoA + H+ + hexacosanoate -> PPi + AMP + Hexacosanoyl-CoA in the cytosol. fatty-acid--CoA ligase (n-C26:0), peroxisomal (EC 6.2.1.3), no gene assigned.
- ATP + CoA + H+ + tetracosanoate -> PPi + AMP + Lignoceroyl-CoA in the cytosol. fatty-acid--CoA ligase (n-C24:0), peroxisomal (EC 6.2.1.3), no gene assigned.
- H2O + Octadecynoyl-ACP -> H+ + ACP + octadecynoate in the cytosol. fatty-acyl-ACP hydrolase (EC 3.1.2.14), no gene assigned.
- ATP + CoA + H+ + octadecynoate -> PPi + AMP + Octadecynoyl-CoA in the cytosol. fatty-acid--CoA ligase (octadecynoate) (EC 6.2.1.3), no gene assigned.
- H2O + trans-Hexacos-2-enoyl-CoA <-> (S)-3-Hydroxyhexacosyl-CoA in the cytosol. 3-hydroxyacyl-CoA dehydratase (3-hydroxyhexacosyl-CoA), peroxisomal (EC 4.2.1.17), no gene assigned.
- NADH + H+ + Ubiquinone-6 -> NAD + Ubiquinol-6 in the cytosol. NADH dehydrogenase, mitochondrial (EC 1.6.99.3), no gene assigned.
- AIR -> Phosphate + Glycolaldehyde + Toxopyrimidine in the cytosol. 4-amino-5-hydroxymethyl-2-methylpyrimidine synthetase, no gene assigned.
- S-Adenosyl-L-methionine + Cytosine -> S-Adenosyl-homocysteine + H+ + 5-Methylcytosine in the cytosol. cytosine 5-methyltransferase (EC 2.1.1.37), no gene assigned.
- 2,3-Dihydroxy-3-methylvalerate -> H2O + (R)-2-Oxo-3-methylpentanoate in the cytosol. dihydroxy-acid dehydratase (2,3-dihydroxy-3-methylpentanoate) (EC 4.2.1.9), no gene assigned.
- Starch <-> Dextrin in the cytosol. alpha-amylase (EC 3.2.1.1), no gene assigned.
- 2 H2O + Arabinan <-> 3 L-Arabinose in the cytosol. alpha-N-arabinofuranosidase (EC 3.2.1.55), no gene assigned.
- H2O + 1,4-beta-D-Xylan <-> Xylose in the cytosol. xylan 1,4-beta-xylosidase (EC 3.2.1.37), no gene assigned.
- ATP + CoA + Fatty acid (Iso-C16:1) -> PPi + AMP + Iso-C16:1 CoA in the cytosol. fatty-acid--CoA ligase (Iso-C16:1) (EC 6.2.1.3), no gene assigned.
- ATP + CoA + Fatty acid (Anteiso-C17:1) -> PPi + AMP + Anteiso-C17:1 CoA in the cytosol. fatty-acid--CoA ligase (anteiso-C17:1) (EC 6.2.1.3), no gene assigned.
- ATP + CoA + Fatty acid (Iso-C17:1) -> PPi + AMP + Iso-C17:1 CoA in the cytosol. fatty-acid--CoA ligase (Iso-C17:1) (EC 6.2.1.3), no gene assigned.
- H2O + CMP + H+ -> NH3 + UMP in the cytosol. dCMP deaminase (CMP) (EC 3.5.4.12), no gene assigned.
- NAD + GTP -> NADP + GDP in the cytosol. NAD kinase (GTP) (EC 2.7.1.23), no gene assigned.
- NAD + dGTP -> NADP + dGDP in the cytosol. NAD kinase (dGTP) (EC 2.7.1.23), no gene assigned.
- NAD + TTP -> NADP + dTDP in the cytosol. NAD kinase (dTTP) (EC 2.7.1.23), no gene assigned.
- H2O + ATP + Cbl <-> Phosphate + PPi + Calomide in the cytosol. cob(I)alamin adenosyltransferase (EC 2.5.1.17), no gene assigned.
- H2O + Phosphatidylglycerophosphate -> Phosphate + H+ + Phospatidylglycerol (Ecoli) in the cytosol. Phosphatidylglycerol phosphate phosphatase (Ecoli) (EC 3.1.3.27), no gene assigned.
- 45 CDPglycerol + N-Acetyl-beta-D-mannosaminyl-1,4-N-acetyl-D- glucosaminyldiphosphoundecaprenol -> 45 CMP + Prenol-45n teichoic acid in the cytosol. CDP-glycerol:poly(glycerophosphate) glycerophosphotransferase (EC 2.7.8.12), no gene assigned.
- ATP + 1,2-Diisoheptadecanoyl-sn-glycerol -> ADP + 1,2-diisoheptadecanoyl-sn-glycerol 3-phosphate in the cytosol. isoheptadecanoyl-Diacylglycerol kinase (EC 2.7.1.107), no gene assigned.
- ATP + 1,2-Dianteisoheptadecanoyl-sn-glycerol -> ADP + 1,2-dianteisoheptadecanoyl-sn-glycerol 3-phosphate in the cytosol. anteisoheptadecanoyl-Diacylglycerol kinase (EC 2.7.1.107), no gene assigned.
- ATP + 1,2-Diisotetradecanoyl-sn-glycerol -> ADP + 1,2-diisotetradecanoyl-sn-glycerol 3-phosphate in the cytosol. isotetradecanoyl-Diacylglycerol kinase (EC 2.7.1.107), no gene assigned.
- ATP + 1,2-Diisopentadecanoyl-sn-glycerol -> ADP + 1,2-diisopentadecanoyl-sn-glycerol 3-phosphate in the cytosol. isopentadecanoyl-Diacylglycerol kinase (EC 2.7.1.107), no gene assigned.
- ATP + 1,2-Dianteisopentadecanoyl-sn-glycerol -> ADP + 1,2-dianteisopentadecanoyl-sn-glycerol 3-phosphate in the cytosol. anteisopentadecanoyl-Diacylglycerol kinase (EC 2.7.1.107), no gene assigned.
- ATP + 1,2-Diisohexadecanoyl-sn-glycerol -> ADP + 1,2-diisohexadecanoyl-sn-glycerol 3-phosphate in the cytosol. isohexadecanoyl-Diacylglycerol kinase (EC 2.7.1.107), no gene assigned.
- 24 CDPglycerol + Diglucosyl-1,2 dipalmitoylglycerol -> 24 CMP + Palmitoyllipoteichoic acid (n=24), linked, unsubstituted in the cytosol. palmitoyl-lipoteichoic acid synthesis (n=24), linked, unsubstituted (EC 2.7.8.12), no gene assigned.
- 24 CDPglycerol + Diglucosyl-1,2 dimyristoylglycerol -> 24 CMP + Myristoyllipoteichoic acid (n=24), linked, unsubstituted in the cytosol. myristoyl-lipoteichoic acid synthesis (n=24), linked, unsubstituted (EC 2.7.8.12), no gene assigned.
- 24 CDPglycerol + Diglucosyl-1,2 distearoylglycerol -> 24 CMP + Stearoyllipoteichoic acid (n=24), linked, unsubstituted in the cytosol. stearoyl-lipoteichoic acid synthesis (n=24), linked, unsubstituted (EC 2.7.8.12), no gene assigned.
- 24 CDPglycerol + Diglucosyl-1,2 diisoheptadecanoylglycerol -> 24 CMP + Isoheptadecanoyllipoteichoic acid (n=24), linked, unsubstituted in the cytosol. isoheptadecanoyl-lipoteichoic acid synthesis (n=24), linked, unsubstituted (EC 2.7.8.12), no gene assigned.
- 24 CDPglycerol + Diglucosyl-1,2 dianteisoheptadecanoylglycerol -> 24 CMP + Anteisoheptadecanoyllipoteichoic acid (n=24), linked, unsubstituted in the cytosol. anteisoheptadecanoyl-lipoteichoic acid synthesis (n=24), linked, unsubstituted (EC 2.7.8.12), no gene assigned.
- 24 CDPglycerol + Diglucosyl-1,2 diisotetradecanoylglycerol -> 24 CMP + Isotetradecanoyllipoteichoic acid (n=24), linked, unsubstituted in the cytosol. isotetradecanoyl-lipoteichoic acid synthesis (n=24), linked, unsubstituted (EC 2.7.8.12), no gene assigned.
- 24 CDPglycerol + Diglucosyl-1,2 diisopentadecanoylglycerol -> 24 CMP + Isopentadecanoyllipoteichoic acid (n=24), linked, unsubstituted in the cytosol. isopentadecanoyl-lipoteichoic acid synthesis (n=24), linked, unsubstituted (EC 2.7.8.12), no gene assigned.
- 24 CDPglycerol + Diglucosyl-1,2 dianteisopentadecanoylglycerol -> 24 CMP + Anteisopentadecanoyllipoteichoic acid (n=24), linked, unsubstituted in the cytosol. anteisopentadecanoyl-lipoteichoic acid synthesis (n=24), linked, unsubstituted (EC 2.7.8.12), no gene assigned.
- 24 CDPglycerol + Diglucosyl-1,2 diisohexadecanoylglycerol -> 24 CMP + Isohexadecanoyllipoteichoic acid (n=24), linked, unsubstituted in the cytosol. isohexadecanoyl-lipoteichoic acid synthesis (n=24), linked, unsubstituted (EC 2.7.8.12), no gene assigned.
- ATP + CoA + H+ + fa1 -> PPi + AMP + Iso-C14:0 CoA in the cytosol. fatty-acid--CoA ligase (Iso-C14:0) (EC 6.2.1.3), no gene assigned.
- ATP + CoA + H+ + fa4 -> PPi + AMP + Anteiso-C15:0 CoA in the cytosol. fatty-acid--CoA ligase (anteiso-C15:0) (EC 6.2.1.3), no gene assigned.
- ATP + CoA + H+ + fa3 -> PPi + AMP + Iso-C15:0 CoA in the cytosol. fatty-acid--CoA ligase (Iso-C15:0) (EC 6.2.1.3), no gene assigned.
- ATP + CoA + H+ + fa6 -> PPi + AMP + Iso-C16:0 CoA in the cytosol. fatty-acid--CoA ligase (Iso-C16:0) (EC 6.2.1.3), no gene assigned.
- ATP + CoA + H+ + fa12 -> PPi + AMP + Anteiso-C17:0 CoA in the cytosol. fatty-acid--CoA ligase (anteiso-C17:0) (EC 6.2.1.3), no gene assigned.
- ATP + CoA + H+ + fa11 -> PPi + AMP + Iso-C17:0 CoA in the cytosol. fatty-acid--CoA ligase (Iso-C17:0) (EC 6.2.1.3), no gene assigned.
- S-Adenosyl-L-methionine + tRNA uridine -> S-Adenosyl-homocysteine + H+ + tRNA containing thymine in the cytosol. S-Adenosyl-L-methionine:tRNA (uracil-5-)-methyltransferase (EC 2.1.1.35), no gene assigned.
- S-Adenosyl-L-methionine + tRNA guanine -> S-Adenosyl-homocysteine + H+ + tRNA containing N1-methylguanine in the cytosol. S-Adenosyl-L-methionine:tRNA (guanine-N1-)-methyltransferase (EC 2.1.1.31), no gene assigned.
- S-Adenosyl-L-methionine + tRNA guanine -> S-Adenosyl-homocysteine + tRNA containing N7-methylguanine in the cytosol. S-Adenosyl-L-methionine:tRNA (guanine-N7-)-methyltransferase (EC 2.1.1.33), no gene assigned.
- H2O + Penicillin G -> H+ + Benzylpenicilloic acid in the cytosol. rxn11599 (EC 3.5.2.6), no gene assigned.
- NAD + 4-(Phosphonooxy)-threonine <-> NADH + CO2 + 3-Amino-2-oxopropyl phosphate in the cytosol. 4-(phosphonooxy)threonine:NAD oxidoreductase (EC 1.1.1.262), no gene assigned.
- S-Adenosyl-L-methionine + tRNA UpsiC -> S-Adenosyl-homocysteine + H+ + tRNA TpsiC in the cytosol. S-Adenosyl-L-methionine:tRNA (uracil-5-)-methyltransferase (EC 2.1.1.35), no gene assigned.
- H2O + Gly-Cys -> Glycine + L-Cysteine in the cytosol. Gly-Cys aminopeptidase (EC 3.4.11.2), no gene assigned.
- H2O + Gly-Leu -> Glycine + L-Leucine in the cytosol. Gly-Leu aminopeptidase (EC 3.4.11.2), no gene assigned.
- H2O + Gly-Phe -> Glycine + L-Phenylalanine in the cytosol. Gly-Phe aminopeptidase (EC 3.4.11.2), no gene assigned.
- H2O + Gly-Tyr -> Glycine + L-Tyrosine in the cytosol. Gly-Try aminopeptidase (EC 3.4.11.2), no gene assigned.
- H2O + Crotonyl-CoA <-> 3-Hydroxybutyryl-CoA in the cytosol. 3-Hydroxybutyryl-CoA-hydratase, no gene assigned.
- NAD + 3-Hydroxybutyryl-CoA <-> NADH + H+ + Acetoacetyl-CoA in the cytosol. 3-Hydroxybutyryl-CoA-reductase, no gene assigned.
- NADP + H+ + ferrodoxin (reduced form 4:2) <-> NADPH + ferrodoxin (oxidized form 4:2) in the cytosol. ferredoxin-NADP reductase (EC 1.18.1.2), no gene assigned.
- NADH + H+ + methylmenaquinone 7 -> NAD + methymenaquinol 7 in the cytosol. NADH dehydrogenase (methylmenaquinone7 & no proton) (EC 1.6.99.3), no gene assigned.
- 4-Aminobutanal + 1,3-Propanediamine + FADH2 -> H2O + FAD + Spermidine in the cytosol. Spermidine dehydrogenase, no gene assigned.
- 2 Undecaprenyl-diphospho-N-acetylmuramoyl--N-acetylglucosamine-L-ala-D-glu-meso-2-6-diaminopimeloyl-D-ala-D-ala -> 2 H+ + 2 Bactoprenyl diphosphate + two linked disacharide pentapeptide murein units (uncrosslinked, middle of chain) in the cytosol. Peptidoglycan subunit synthesis, no gene assigned.
- ATP + N-Acetyl-D-hexosamine <-> ADP + N-Acetyl-alpha-D-hexosamine 1-phosphate in the cytosol. ATP:N-acetyl-D-hexosamine 1-phosphotransferase (EC 2.7.1.162), no gene assigned.
- ATP + tRNA uridine + C15812 <-> PPi + AMP + C15811 + tRNA containing s2U in the cytosol. [enzyme]-S-sulfanylcysteine:tRNA-uridine sulfurtransferase(ATP-hydrolysing) (EC 2.8.1.4), no gene assigned.
- NADPH + H+ + 2-Keto-D-gluconic acid -> NADP + GLCN in the cytosol. D-gluconate:NADP+ 2-oxidoreductase (EC 1.1.1.215), no gene assigned.
- ATP + Protein tyrosine -> ADP + Protein tyrosine phosphate in the cytosol. ATP:[protein]-L-tyrosine O-phosphotransferase (receptor-type) (EC 2.7.10.1, 2.7.10.2, 2.7.12.1, 2.7.12.2), no gene assigned.
- H2O + Protein tyrosine phosphate -> Phosphate + H+ + Protein tyrosine in the cytosol. Protein-tyrosine-phosphate phosphohydrolase (EC 3.1.3.48), no gene assigned.
- Dolichyl phosphate + O-D-Mannosylprotein -> H+ + Protein + Dolichyl phosphate D-mannose in the cytosol. Dolichyl-phosphate-D-mannose:protein O-D-mannosyltransferase (EC 2.4.1.109), no gene assigned.
- Protein serine + Dolichyl phosphate D-mannose <-> Dolichyl phosphate + O-D-Mannosylprotein in the cytosol. Dolichyl-phosphate-D-mannose:protein O-D-mannosyltransferase (EC 2.4.1.109), no gene assigned.